Organism: Lolium perenne
Source: MapMan bin assignment (PLAZA 5.0)

Component (1):
V3.Lp_scaffold_665G38

MapMan bin: RNA processing > RNA modification > thiolation > CTU1-URM1 pathway > CTU1-CTU2 tRNA thiouridylase complex
Identifier: 16.5.5.1.4
Parent bin: RNA processing > RNA modification > thiolation > CTU1-URM1 pathway
Child terms with annotated genes: RNA processing > RNA modification > thiolation > CTU1-URM1 pathway > CTU1-CTU2 tRNA thiouridylase complex > component CTU2 (1)
